One subsystem of EMBL GEMs Aquimarina latercula DSM 2041, a genome-scale metabolic model of Aquimarina latercula DSM 2041: 3 reactions and 7 genes.
The model file names no subsystems; reactions are grouped by the subsystem or pathway that their identifiers have in BiGG, VMH, KEGG or MetaCyc, so a group may be only a fragment of its pathway.

1. Pyruvate carboxylase, EC 6.4.1.1
   ATP + Bicarbonate + Pyruvate -> ADP + H+ + Oxaloacetate + Phosphate  (cytosol)
   Genes: WP_027391991.1 or WP_027392361.1 or (WP_027391991.1 and WP_027394688.1)

2. Pyruvate dehydrogenase (dihydrolipoamide dehydrogenase) reversible, EC 1.8.1.4
   Nicotinamide adenine dinucleotide + Dihydrolipoamide -> H+ + Nicotinamide adenine dinucleotide - reduced + Lipoamide  (cytosol)
   Genes: WP_027391307.1 or WP_027393636.1 or WP_034228685.1

3. Oxoglutarate dehydrogenase (lipoamide), EC 1.2.4.2
   2-Oxoglutarate + H+ + Lipoamide <-> CO2 + S Succinyldihydrolipoamide  (cytosol)
   Genes: WP_027393922.1

Subsystem: TCA cycle